MapMan bin: External stimuli response > pathogen > defense mechanisms > defensin activities > defensin (PDF2)
Species: Sorghum bicolor
Database: MapMan bin assignment (PLAZA 5.0)
Identifier: 26.9.3.2.2
Parent bin: External stimuli response > pathogen > defense mechanisms > defensin activities

Genes assigned to this bin (10):
LOC8075945, LOC8085686, LOC8069156, LOC110437376, LOC8081801, LOC8077764, LOC8081802, LOC8066176, LOC8074780, LOC8067759
